One subsystem of AGORA2 Citrobacter freundii FDAARGOS 73, a genome-scale metabolic model of Citrobacter freundii FDAARGOS 73, version 2.01: 3 reactions and 8 genes.

reaction | equation | compartment | EC | gene rule | PMID
Superoxide Dismutase | 2 H+ + 2 superoxide → Hydrogen peroxide + O2 | cytosol | 1.15.1.1 | Citrobacter_freundii_FDAARGOS_73__.RAST.CDS.4473 or Citrobacter_freundii_FDAARGOS_73__.RAST.CDS.1501 or Citrobacter_freundii_FDAARGOS_73__.RAST.CDS.1510 | -
hydrogen peroxide reductase (thioredoxin) | Hydrogen peroxide + Reduced thioredoxin → 2 H2O + Oxidized thioredoxin | cytosol | 1.11.1.7 | Citrobacter_freundii_FDAARGOS_73__.RAST.CDS.370 or Citrobacter_freundii_FDAARGOS_73__.RAST.CDS.4358 | -
Hydrogen-Peroxide:Hydrogen-Peroxide Oxidoreductase Ec:1.11.1.6 | 2 Hydrogen peroxide → 2 H2O + O2 | cytosol | 1.11.1.6 | Citrobacter_freundii_FDAARGOS_73__.RAST.CDS.4521 or Citrobacter_freundii_FDAARGOS_73__.RAST.CDS.1360 or Citrobacter_freundii_FDAARGOS_73__.RAST.CDS.1361 | -

Subsystem: ROS detoxification